Organism: Acinetobacter colistiniresistens. Proteins placed by automatic annotation (unreviewed entries).

Member: 4-hydroxybenzoate polyprenyltransferase (EC 2.5.1.39). Genes: ubiA (F889_01511, N9QXR0)
  all-trans-octaprenyl diphosphate + 4-hydroxybenzoate = 4-hydroxy-3-(all-trans-octaprenyl)benzoate + diphosphate [RHEA:27782]
Member: 2-methoxy-6-polyprenyl-1,4-benzoquinol methylase (EC 2.1.1.201); demethylmenaquinone methyltransferase (EC 2.1.1.163). Genes: ubiE (F889_03903, N9R078)
  a 2-methoxy-6-(all-trans-polyprenyl)benzene-1,4-diol + S-adenosyl-L-methionine = a 5-methoxy-2-methyl-3-(all-trans-polyprenyl)benzene-1,4-diol + S-adenosyl-L-homocysteine + H(+) [RHEA:28286]
  a 2-demethylmenaquinol + S-adenosyl-L-methionine = a menaquinol + S-adenosyl-L-homocysteine + H(+) [RHEA:42640]
Member: 3-demethylubiquinol 3-O-methyltransferase (EC 2.1.1.64); 2-polyprenyl-6-hydroxyphenol methylase (EC 2.1.1.222). Genes: ubiG (F889_03600, N9QQE0), ubiG (F889_01246, N9R8Y3)
  a 3-demethylubiquinol + S-adenosyl-L-methionine = a ubiquinol + S-adenosyl-L-homocysteine + H(+) [RHEA:44380]
  a 3-(all-trans-polyprenyl)benzene-1,2-diol + S-adenosyl-L-methionine = a 2-methoxy-6-(all-trans-polyprenyl)phenol + S-adenosyl-L-homocysteine + H(+) [RHEA:31411]
Member: 3-demethoxyubiquinol 3-hydroxylase (EC 1.14.99.60). Genes: coq7 (F889_02550, N9QUZ6)
  a 5-methoxy-2-methyl-3-(all-trans-polyprenyl)benzene-1,4-diol + AH2 + O2 = a 3-demethylubiquinol + A + H2O [RHEA:50908]
Other members. Genes: F889_01615 (N9PN49), F889_01616 (N9R8M7)

Pathway: ubiquinone biosynthesis (cofactor biosynthesis) in Acinetobacter colistiniresistens.
